Ubiquinone biosynthesis in Fusarium flagelliforme

Class: Cofactor biosynthesis. Proteins placed by automatic annotation (unreviewed entries).

Member: 2-methoxy-6-polyprenyl-1,4-benzoquinol methylase (EC 2.1.1.201). Genes: COQ5 (FIE12Z_12237, A0A395M6N2)
  a 2-methoxy-6-(all-trans-polyprenyl)benzene-1,4-diol + S-adenosyl-L-methionine = a 5-methoxy-2-methyl-3-(all-trans-polyprenyl)benzene-1,4-diol + S-adenosyl-L-homocysteine + H(+) [RHEA:28286]
Member: 3-demethylubiquinol 3-O-methyltransferase (EC 2.1.1.64); polyprenyldihydroxybenzoate methyltransferase (EC 2.1.1.114). Genes: COQ3 (FIE12Z_7660, A0A395MLY7)
  a 3-demethylubiquinol + S-adenosyl-L-methionine = a ubiquinol + S-adenosyl-L-homocysteine + H(+) [RHEA:44380]
  a 3-demethylubiquinone + S-adenosyl-L-methionine = a ubiquinone + S-adenosyl-L-homocysteine [RHEA:81215]
  a 3,4-dihydroxy-5-(all-trans-polyprenyl)benzoate + S-adenosyl-L-methionine = a 4-hydroxy-3-methoxy-5-(all-trans-polyprenyl)benzoate + S-adenosyl-L-homocysteine + H(+) [RHEA:44452]
Member: 4-hydroxybenzoate polyprenyltransferase (EC 2.5.1.39). Genes: FIE12Z_7874 (A0A395MIY4)
  an all-trans-polyprenyl diphosphate + 4-hydroxybenzoate = a 4-hydroxy-3-(all-trans-polyprenyl)benzoate + diphosphate [RHEA:44504]
Member: 3-demethoxyubiquinol 3-hydroxylase (EC 1.14.99.60). Genes: COQ7 (FIE12Z_11008, A0A395MA11), COQ7 (FIE12Z_10580, A0A395MBG7)
  a 5-methoxy-2-methyl-3-(all-trans-polyprenyl)benzene-1,4-diol + AH2 + O2 = a 3-demethylubiquinol + A + H2O [RHEA:50908]
Member: 4-hydroxy-3-methoxy-5-polyprenylbenzoate decarboxylase (EC 4.1.1.130). Genes: COQ4 (FIE12Z_8066, A0A395MIE2)
  a 4-hydroxy-3-methoxy-5-(all-trans-polyprenyl)benzoate + H(+) = a 2-methoxy-6-(all-trans-polyprenyl)phenol + CO2 [RHEA:81179]
Member: 2-methoxy-6-polyprenylphenol 4-hydroxylase (EC 1.14.15.46); 4-hydroxy-3-polyprenylbenzoate 5-hydroxylase (EC 1.14.15.45). Genes: COQ6 (FIE12Z_2649, A0A395MZH6)
  a 2-methoxy-6-(all-trans-polyprenyl)phenol + 2 reduced [2Fe-2S]-[ferredoxin] + O2 + 2 H(+) = a 2-methoxy-6-(all-trans-polyprenyl)benzene-1,4-diol + 2 oxidized [2Fe-2S]-[ferredoxin] + H2O [RHEA:81183]
  a 4-hydroxy-3-(all-trans-polyprenyl)benzoate + 2 reduced [2Fe-2S]-[ferredoxin] + O2 + 2 H(+) = a 3,4-dihydroxy-5-(all-trans-polyprenyl)benzoate + 2 oxidized [2Fe-2S]-[ferredoxin] + H2O [RHEA:81195]
Other members. Genes: FIE12Z_9891 (A0A395MDA5)
